Oxidative phosphorylation - Paenimyroides ceti
KEGG pathway pcet00190
Organism: Paenimyroides ceti (Prokaryotes > Bacteria > Bacteroidota > Paenimyroides)
Projected from a reference pathway through KEGG orthologs, so not all of it need apply to this organism.
Only part of this genome's gene assignments is listed here.
Class: Metabolism > Energy metabolism

[Reactions]
* Ubiquinone + NADH + H+ => Ubiquinol + NAD+. Ubiquinone + NADH + H+ + 4 H+ <=> Ubiquinol + NAD+ + 4 H+ (R11945, EC 7.1.1.2). Catalysed by NADH-quinone oxidoreductase subunit F: nuoF (ACKVMI_10015); NADH-quinone oxidoreductase subunit H: nuoH (ACKVMI_10025).

[Other genes on the map]
* atpA (ACKVMI_11015): F-type H+/Na+-transporting ATPase subunit alpha [K02111; EC 7.1.2.2, 7.2.2.1]
* atpD (ACKVMI_09765): F-type H+/Na+-transporting ATPase subunit beta [K02112; EC 7.1.2.2, 7.2.2.1]
